# Homologous recombination - Neomonachus schauinslandi (Hawaiian monk seal)
KEGG pathway nsu03440
Organism: Neomonachus schauinslandi (Hawaiian monk seal) (Eukaryotes > Animals > Mammals > Carnivora)
Genes are placed on KEGG's reference pathway by orthology. The organism may not use every step.
Class: Genetic Information Processing > Replication and repair

Homologous recombination (HR) is essential for the accurate repair of DNA double-strand breaks (DSBs), potentially lethal lesions. HR takes place in the late S-G2 phase of the cell cycle and involves the generation of a single-stranded region of DNA, followed by strand invasion, formation of a Holliday junction, DNA synthesis using the intact strand as a template, branch migration and resolution. It is investigated that RecA/Rad51 family proteins play a central role. The breast cancer susceptibility protein Brca2 and the RecQ helicase BLM (Bloom syndrome mutated) are tumor suppressors that maintain genome integrity, at least in part, through HR.

Interactions and regulation (reference wiring, genes placed by orthology):
Key: -> activation, -| inhibition, => induced expression, =| repressed expression, --- binding, -+- dissociation, ..> indirect effect, -/- lost interaction, ... state change.
ATM phosphorylates BRCA1
BRCA1 --- BRIP1; BARD1; RBBP8; PALB2; ABRAXAS1
BRCA1 is linked to BRCA2 and SEM1/110583668 [SHFM1] (relation type not given)
RBBP8 --- MRE11/110577359 [MRE11]
BRIP1 --- TOPBP1
BRCA2 --- SEM1/110583668 [SHFM1]
PALB2 --- BRCA2
RAD50 --- MRE11/110577359 [MRE11]; RBBP8
RAD50 is linked to NBN/110585967 [NBN] (relation type not given)
BABAM1 --- BABAM2; BRCC3; ABRAXAS1
BABAM1 is linked to UIMC1 (relation type not given)
SYCP3 group (SYCP3, 110573790 [SYCP3], 110574832 [SYCP3], 110582622 [SYCP3], 123323695 [SYCP3]) -| BRCA2

Genes:
PNPT1 (110590493): polyribonucleotide nucleotidyltransferase [K00962; EC 2.7.7.8]
110578287: LOW QUALITY PROTEIN: cyclin-dependent kinase 1-like [K02087; EC 2.7.11.22, 2.7.11.23]
CDK1 (110589242): cyclin-dependent kinase 1 [K02087; EC 2.7.11.22, 2.7.11.23]
CDK2 (110577806): cyclin-dependent kinase 2 isoform X2 [K02206; EC 2.7.11.22]
MCM5 (110578096): DNA replication licensing factor MCM5 [K02209; EC 5.6.2.3]
MCM7 (110571906): DNA replication licensing factor MCM7 isoform X2 [K02210; EC 5.6.2.3]
MCM4 (110578751): DNA replication licensing factor MCM4 [K02212; EC 5.6.2.3]
CHEK1 (110586234): serine/threonine-protein kinase Chk1 isoform X1 [K02216; EC 2.7.11.1]
POLD1 (110572715): DNA polymerase delta subunit 1 [K02327; EC 2.7.7.7]
POLD2 (110592610): DNA polymerase delta subunit 2 [K02328]
MCM2 (110584815): DNA replication licensing factor MCM2 [K02540; EC 5.6.2.3]
MCM3 (110582075): DNA replication licensing factor MCM3 isoform X2 [K02541; EC 5.6.2.3]
MCM6 (110585661): DNA replication licensing factor MCM6 [K02542; EC 5.6.2.3]
RAD1 (110585959): cell cycle checkpoint protein [K02830; EC 3.1.11.2]
110577151: single-stranded DNA-binding protein, mitochondrial [K03111]
SSBP1 (110582890): single-stranded DNA-binding protein, mitochondrial isoform X1 [K03111]
110589537: single-stranded DNA-binding protein, mitochondrial-like [K03111]
TOP3B (110578373): DNA topoisomerase III [K03165; EC 5.6.2.1]
TOP3A (110584540): DNA topoisomerase III [K03165; EC 5.6.2.1]
POLD3 (110593397): DNA polymerase delta subunit 3 [K03504]
POLD4 (110576032): DNA polymerase delta subunit 4 [K03505]
TP53 (110584444): cellular tumor antigen p53 [K04451]
RAD51 (110585387): DNA repair protein RAD51 [K04482]
ATM (110586182): serine-protein kinase ATM [K04728; EC 2.7.11.1]
ATR (110570691): serine/threonine-protein kinase ATR isoform X1 [K06640; EC 2.7.11.1]
CHEK2 (110592495): serine/threonine-protein kinase Chk2 [K06641; EC 2.7.11.1]
RAD17 (110591210): cell cycle checkpoint protein [K06662]
RPA1 (110593192): replication factor A1 [K07466]
MLH1 (110594335): DNA mismatch repair protein MLH1 [K08734]
MSH6 (110590449): DNA mismatch repair protein MSH6 [K08737]
BRCA2 (110570289): breast cancer type 2 susceptibility protein [K08775]
MUS81 (110575994): crossover junction endonuclease MUS81 [K08991; EC 3.1.22.-]
SLX4 (110587904): structure-specific endonuclease subunit SLX4 (BTB/POZ domain-containing protein 12) [K10484]
HERC2 (110572355): E3 ubiquitin-protein ligase HERC2 [K10595; EC 2.3.2.26]
BRCA1 (110573207): breast cancer type 1 susceptibility protein isoform X1 [K10605; EC 2.3.2.27]
RAD18 (110584879): E3 ubiquitin-protein ligase RAD18 [K10627; EC 2.3.2.27]
RNF8 (110575687): E3 ubiquitin-protein ligase RNF8 [K10667; EC 2.3.2.27]
BARD1 (110592015): BRCA1-associated RING domain protein 1 [K10683]
110576062: ubiquitin-conjugating enzyme E2 variant [K10704]
UBE2V1 (110576695): ubiquitin-conjugating enzyme E2 variant [K10704]
UBE2V2 (110578632): ubiquitin-conjugating enzyme E2 variant [K10704]
TOPBP1 (110570650): topoisomerase (DNA) II binding protein 1 [K10728]
RECQL4 (110579010): ATP-dependent DNA helicase Q4 [K10730; EC 5.6.2.4]
RPA2 (110574810): replication factor A2 [K10739]
RPA4 (110583251): replication factor A4 [K10741]
DNA2 (110589304): DNA replication ATP-dependent helicase/nuclease Dna2 [K10742; EC 5.6.2.3, 3.1.-.-]
EXO1 (110574069): exonuclease 1 [K10746; EC 3.1.-.-]
LIG1 (110572823): DNA ligase 1 [K10747; EC 6.5.1.1, 6.5.1.6, 6.5.1.7]
MRE11 (110570979): double-strand break repair protein MRE11 [K10865]
110577359: double-strand break repair protein MRE11 [K10865]
RAD50 (110590896): DNA repair protein RAD50 [K10866; EC 3.6.-.-]
NBN (110578681): nibrin [K10867]
110585967: nibrin [K10867]
RAD51B (110571413): RAD51-like protein 1 [K10869]
RAD51C (110593148): RAD51-like protein 2 [K10870]
RAD51D (110592851): RAD51-like protein 3 [K10871]
RAD52 (110580920): DNA repair and recombination protein RAD52 [K10873]
RAD54L (110575447): DNA repair and recombination protein RAD54 and RAD54-like protein [K10875; EC 5.6.2.-]
RAD54B (110578705): DNA repair and recombination protein RAD54B [K10877; EC 5.6.2.-]
XRCC2 (110582772): DNA-repair protein XRCC2 [K10879]
XRCC3 (110571691): DNA-repair protein XRCC3 [K10880]
SEM1 (110580054): 26S proteasome complex subunit SEM1 [K10881]
110583668: 26S proteasome complex subunit SEM1 [K10881]
PALB2 (110577522): partner and localizer of BRCA2 [K10897]
WRN (110584087): werner syndrome ATP-dependent helicase [K10900; EC 5.6.2.4]
BLM (110572310): bloom syndrome protein [K10901; EC 5.6.2.4]
RECQL5 (110572599): ATP-dependent DNA helicase Q5 [K10902; EC 5.6.2.4]
HUS1 (110583287): HUS1 checkpoint protein [K10903]
ATRIP (110577652): ATR interacting protein [K10905]
RMI1 (110569952): RecQ-mediated genome instability protein 1 [K10990]
RAD9A (110576034): cell cycle checkpoint control protein RAD9A [K10994; EC 3.1.11.2]
110572105: histone H2A.Z [K11251]
110577892: histone H2A type 1-E isoform X1 [K11251]
110580854: histone H2A.J [K11251]
110584164: histone H2A-Bbd type 2\/3-like [K11251]
110586373: histone H2AX [K11251]
110586609: histone H2A type 1-B [K11251]
110586859: histone H2A type 1-J isoform X1 [K11251]
110586874: histone H2A type 1-E [K11251]
110589322: core histone macro-H2A.2 [K11251]
110591142: core histone macro-H2A.1 isoform X1 [K11251]
110592591: histone H2A.V isoform X1 [K11251]
123323406: histone H2A-Bbd type 2\/3-like [K11251]
123323407: histone H2A-Bbd type 2\/3 [K11251]
123323827: histone H2A type 2-C-like [K11251]
123323855: histone H2A-Bbd type 1-like [K11251]
123324562: histone H2A type 2-B [K11251]
123324563: histone H2A type 2-C [K11251]
123325492: histone H2A type 1-E isoform X1 [K11251]
123325517: histone H2A type 1-E [K11251]
123325526: histone H2A type 1-E [K11251]
123325527: histone H2A type 1-H-like [K11251]
123325528: histone H2A type 1-H [K11251]
PDS5B (110570292): sister chromatid cohesion protein PDS5 homolog B [K11267]
PDS5A (110590757): sister chromatid cohesion protein PDS5 homolog A isoform X1 [K11267]
H1-5 (110578114): histone H1.5 [K11275]
110578137: histone H1.0 [K11275]
110584897: histone H1.10 [K11275]
H1-1 (110586604): histone H1.1 [K11275]
H1-6 (110586605): histone H1t [K11275]
123323727: histone H1.4 [K11275]
H1-2 (123325514): histone H1.2 [K11275]
BRCC3 (110574060): lys-63-specific deubiquitinase BRCC36 isoform X1 [K11864; EC 3.4.19.-]
BABAM2 (110587168): BRISC and BRCA1-A complex member 2 [K12173]
SLX1A (110589845): structure-specific endonuclease subunit SLX1 [K15078; EC 3.6.1.-]
PIF1 (110583945): ATP-dependent DNA helicase PIF1 [K15255; EC 5.6.2.3]
GEN1 (110587372): holliday junction resolvase GEN1/YEN1 [K15338; EC 3.1.-.-]
BRIP1 (110592922): fanconi anemia group J protein [K15362; EC 5.6.2.3]
RMI2 (110588007): RecQ-mediated genome instability protein 2 [K15365]
PIAS4 (110593797): E3 SUMO-protein ligase PIAS4 [K16065; EC 2.3.2.27]
110573790: synaptonemal complex protein 3-like [K19528]
110574832: synaptonemal complex protein 3-like [K19528]
SYCP3 (110578047): synaptonemal complex protein 3 [K19528]
110582622: synaptonemal complex protein 3-like [K19528]
123323695: synaptonemal complex protein 3-like [K19528]
RBBP8 (110576839): DNA endonuclease RBBP8 [K20773; EC 3.1.-.-]
ABRAXAS1 (110591448): BRCA1-A complex subunit Abraxas [K20774]
UIMC1 (110588357): BRCA1-A complex subunit RAP80 [K20775]
BABAM1 (110574449): BRISC and BRCA1-A complex member 1 isoform X1 [K20776]
RNF168 (110582363): E3 ubiquitin-protein ligase RNF168 [K20779; EC 2.3.2.31]
110594264: E3 ubiquitin-protein ligase RNF168 [K20779; EC 2.3.2.31]
MDC1 (110586637): mediator of DNA damage checkpoint protein 1 [K20780]
TP53BP1 (110585585): TP53-binding protein 1 isoform X2 [K20915]
NSMCE2 (110579244): E3 SUMO-protein ligase NSE2 [K22756; EC 2.3.2.-]
FIGNL1 (110592625): fidgetin-like protein 1 [K22766; EC 5.6.2.-]
SMC5 (110584432): structural maintenance of chromosomes protein 5 [K22803]
SMC6 (110587572): structural maintenance of chromosomes protein 6 [K22804]
SPIDR (110578962): DNA repair-scaffolding protein [K22806]
NSMCE1 (110589893): non-structural maintenance of chromosomes element 1 [K22817; EC 2.3.2.27]
NSMCE3 (110572249): non-structural maintenance of chromosomes element 3 [K22823]
NSMCE4A (110592711): non-structural maintenance of chromosomes element 4 [K22825]
ZSWIM7 (110584454): zinc finger SWIM domain-containing protein 7 [K25770]
